Redox homeostasis > thiol-based redox regulation > peroxiredoxin activities > typical 2-Cys peroxiredoxin (2-CysPrx)
Solanum lycopersicum, MapMan bin assignment (PLAZA 5.0)

Identifier: 10.4.2.1
Parent bin: Redox homeostasis > thiol-based redox regulation > peroxiredoxin activities

Genes assigned to this bin (2):
- Solyc01g007740.4
- 2-CP1 (2-Cys peroxiredoxin 1)
